A KEGG organism pathway
Organism: Thermoleophilum album (Prokaryotes > Bacteria > Actinomycetota > Thermoleophilum)
The steps and any description are KEGG's general ones. This genome's genes are matched to them by orthology.

Reaction sequence 1
1. Acetyl-CoA + Oxaloacetate <=> Citrate. Citrate + CoA <=> Acetyl-CoA + H2O + Oxaloacetate (R00351, EC 2.3.3.1). Catalysed by citrate synthase: JDY09_00790.
2. Citrate <=> Isocitrate. Citrate <=> cis-Aconitate + H2O (R01325, EC 4.2.1.3). Catalysed by aconitate hydratase A / 2-methylisocitrate dehydratase: JDY09_06580. Then: Isocitrate <=> cis-Aconitate + H2O (R01900, EC 4.2.1.3). Catalysed by aconitate hydratase A / 2-methylisocitrate dehydratase: JDY09_06580. Alternatively: Citrate <=> Isocitrate (R01324, EC 4.2.1.3). Catalysed by aconitate hydratase A / 2-methylisocitrate dehydratase: JDY09_06580.
3. Isocitrate <=> 2-Oxoglutarate. Isocitrate + NAD+ <=> 2-Oxoglutarate + CO2 + NADH + H+ (R00709, EC 1.1.1.41). Catalysed by isocitrate dehydrogenase (NAD+): JDY09_01255.
4. 2-Oxoglutarate + Enzyme N6-(lipoyl)lysine => [Dihydrolipoyllysine-residue succinyltransferase] S-succinyldihydrolipoyllysine. 2-Oxoglutarate + Thiamin diphosphate <=> 3-Carboxy-1-hydroxypropyl-ThPP + CO2 (R00621, EC 1.2.4.2). Catalysed by multifunctional 2-oxoglutarate metabolism enzyme: JDY09_00770. Then: 3-Carboxy-1-hydroxypropyl-ThPP + Enzyme N6-(lipoyl)lysine <=> [Dihydrolipoyllysine-residue succinyltransferase] S-succinyldihydrolipoyllysine + Thiamin diphosphate (R03316, EC 1.2.4.2). Catalysed by multifunctional 2-oxoglutarate metabolism enzyme: JDY09_00770. Alternatively: 2-Oxoglutarate + Enzyme N6-(lipoyl)lysine <=> [Dihydrolipoyllysine-residue succinyltransferase] S-succinyldihydrolipoyllysine + CO2 (R01700, EC 1.2.4.2). Catalysed by multifunctional 2-oxoglutarate metabolism enzyme: JDY09_00770.
5. [Dihydrolipoyllysine-residue succinyltransferase] S-succinyldihydrolipoyllysine <=> Succinyl-CoA + Enzyme N6-(dihydrolipoyl)lysine. Succinyl-CoA + Enzyme N6-(dihydrolipoyl)lysine <=> CoA + [Dihydrolipoyllysine-residue succinyltransferase] S-succinyldihydrolipoyllysine (R02570, EC 2.3.1.61). Catalysed by multifunctional 2-oxoglutarate metabolism enzyme: JDY09_00770.
6. Enzyme N6-(dihydrolipoyl)lysine <=> Enzyme N6-(lipoyl)lysine. Enzyme N6-(dihydrolipoyl)lysine + NAD+ <=> Enzyme N6-(lipoyl)lysine + NADH + H+ (R07618, EC 1.8.1.4). Catalysed by dihydrolipoyl dehydrogenase: lpdA (JDY09_00415).
* Alternative to steps 4-5: 2-Oxoglutarate <=> Succinyl-CoA. 2 Reduced ferredoxin + Succinyl-CoA + CO2 + 2 H+ <=> 2 Oxidized ferredoxin + 2-Oxoglutarate + CoA (R01197, EC 1.2.7.11, 1.2.7.3). Catalysed by 2-oxoglutarate/2-oxoacid ferredoxin oxidoreductase subunit alpha: JDY09_01845; 2-oxoglutarate/2-oxoacid ferredoxin oxidoreductase subunit beta: JDY09_01850.
7. Succinyl-CoA <=> Succinate. ATP + Succinate + CoA <=> ADP + Orthophosphate + Succinyl-CoA (R00405, EC 6.2.1.5). Catalysed by succinyl-CoA synthetase alpha subunit: JDY09_03160, sucD (JDY09_09140); succinyl-CoA synthetase beta subunit: JDY09_03165, sucC (JDY09_09135).
8. Succinate <=> Fumarate. Quinone + Succinate <=> Hydroquinone + Fumarate (R02164, EC 1.3.5.1). Catalysed by succinate dehydrogenase flavoprotein subunit: JDY09_01245; succinate dehydrogenase iron-sulfur subunit: JDY09_01240; succinate dehydrogenase cytochrome b subunit: JDY09_01235.
9. Fumarate <=> (S)-Malate. (S)-Malate <=> Fumarate + H2O (R01082, EC 4.2.1.2). Catalysed by fumarate hydratase, class II: JDY09_09470.
10. (S)-Malate <=> Oxaloacetate. (S)-Malate + NAD+ <=> Oxaloacetate + NADH + H+ (R00342, EC 1.1.1.37). Catalysed by malate dehydrogenase: JDY09_01260.

Reaction sequence 2
1. Pyruvate + Thiamin diphosphate => 2-(alpha-Hydroxyethyl)thiamine diphosphate. Pyruvate + Thiamin diphosphate <=> 2-(alpha-Hydroxyethyl)thiamine diphosphate + CO2 (R00014, EC 1.2.4.1). Catalysed by pyruvate dehydrogenase E1 component subunit alpha: pdhA (JDY09_00405); pyruvate dehydrogenase E1 component subunit beta: JDY09_00400.
2. 2-(alpha-Hydroxyethyl)thiamine diphosphate + Enzyme N6-(lipoyl)lysine <=> [Dihydrolipoyllysine-residue acetyltransferase] S-acetyldihydrolipoyllysine + Thiamin diphosphate (R03270, EC 1.2.4.1). Catalysed by pyruvate dehydrogenase E1 component subunit alpha: pdhA; pyruvate dehydrogenase E1 component subunit beta: JDY09_00400.
3. [Dihydrolipoyllysine-residue acetyltransferase] S-acetyldihydrolipoyllysine <=> Acetyl-CoA + Enzyme N6-(dihydrolipoyl)lysine. Acetyl-CoA + Enzyme N6-(dihydrolipoyl)lysine <=> CoA + [Dihydrolipoyllysine-residue acetyltransferase] S-acetyldihydrolipoyllysine (R02569, EC 2.3.1.12). Catalysed by pyruvate dehydrogenase E2 component (dihydrolipoyllysine-residue acetyltransferase): JDY09_00395.
* Alternative to steps 1-3: Pyruvate => Acetyl-CoA. Pyruvate + CoA + NAD+ <=> Acetyl-CoA + CO2 + NADH + H+ (R00209, EC 1.2.1.104). Catalysed by pyruvate dehydrogenase E1 component subunit alpha: pdhA; pyruvate dehydrogenase E1 component subunit beta: JDY09_00400; dihydrolipoyl dehydrogenase: lpdA; pyruvate dehydrogenase E2 component (dihydrolipoyllysine-residue acetyltransferase): JDY09_00395. Alternatively: 2 Reduced ferredoxin + Acetyl-CoA + CO2 + 2 H+ <=> 2 Oxidized ferredoxin + Pyruvate + CoA (R01196, EC 1.2.7.11). Catalysed by 2-oxoglutarate/2-oxoacid ferredoxin oxidoreductase subunit alpha: JDY09_01845; 2-oxoglutarate/2-oxoacid ferredoxin oxidoreductase subunit beta: JDY09_01850.
4. Enzyme N6-(dihydrolipoyl)lysine <=> Enzyme N6-(lipoyl)lysine. Reaction R07618 (lpdA), as in step 6 of reaction sequence 1.

Further reactions
* Oxaloacetate => Phosphoenolpyruvate. GTP + Oxaloacetate <=> GDP + Phosphoenolpyruvate + CO2 (R00431, EC 4.1.1.32). Catalysed by phosphoenolpyruvate carboxykinase (GTP): JDY09_03225.
* Oxaloacetate => Phosphoenolpyruvate. ITP + Oxaloacetate <=> IDP + Phosphoenolpyruvate + CO2 (R00726, EC 4.1.1.32). Catalysed by phosphoenolpyruvate carboxykinase (GTP): JDY09_03225.

Name of this pathway: Citrate cycle (TCA cycle) - Thermoleophilum album
KEGG pathway talu00020
Class: Metabolism > Carbohydrate metabolism

The citrate cycle (TCA cycle, Krebs cycle) is an important aerobic pathway for the final steps of the oxidation of carbohydrates and fatty acids. The cycle starts with acetyl-CoA, the activated form of acetate, derived from glycolysis and pyruvate oxidation for carbohydrates and from beta oxidation of fatty acids. The two-carbon acetyl group in acetyl-CoA is transferred to the four-carbon compound of oxaloacetate to form the six-carbon compound of citrate. In a series of reactions two carbons in citrate are oxidized to CO2 and the reaction pathway supplies NADH for use in the oxidative phosphorylation and other metabolic processes. The pathway also supplies important precursor metabolites including 2-oxoglutarate. At the end of the cycle the remaining four-carbon part is transformed back to oxaloacetate. According to the genome sequence data, many organisms seem to lack genes for the full cycle, but contain genes for specific segments.

Modules complete in this genome
* Citrate cycle, first carbon oxidation, oxaloacetate => 2-oxoglutarate (M00010)
* Citrate cycle, second carbon oxidation, 2-oxoglutarate => oxaloacetate (M00011)
* Citrate cycle (TCA cycle, Krebs cycle) (M00009)
* Pyruvate oxidation, pyruvate => acetyl-CoA (M00307)
